Pathway: Caprolactam degradation - Tritonibacter mobilis
KEGG pathway rmb00930
Organism: Tritonibacter mobilis (Prokaryotes > Bacteria > Alphaproteobacteria > Tritonibacter)
The steps and any description are KEGG's general ones. This genome's genes are matched to them by orthology.
Class: Metabolism > Xenobiotics biodegradation and metabolism

[Reactions]
- 5-Carboxy-2-pentenoyl-CoA => (3S)-3-Hydroxyadipyl-CoA. 5-Carboxy-2-pentenoyl-CoA + H2O <=> (3S)-3-Hydroxyadipyl-CoA (R06942, EC 4.2.1.17). Catalysed by 3-hydroxyacyl-CoA dehydrogenase / enoyl-CoA hydratase / 3-hydroxybutyryl-CoA epimerase: K529_005765.
- (3S)-3-Hydroxyadipyl-CoA => 3-Oxoadipyl-CoA. (3S)-3-Hydroxyadipyl-CoA + NAD+ <=> 3-Oxoadipyl-CoA + NADH + H+ (R06941, EC 1.1.1.35). Catalysed by 3-hydroxyacyl-CoA dehydrogenase / enoyl-CoA hydratase / 3-hydroxybutyryl-CoA epimerase: K529_005765.
- Cyclohexane => Cyclohexanol. Cyclohexane + Oxygen + NADH + H+ <=> Cyclohexanol + NAD+ + H2O (R06945, EC 1.14.15.3). Catalysed by alkane 1-monooxygenase: K529_012810.
